Adenosylcobalamin biosynthesis in Idiomarina loihiensis L2TR

Class: Cofactor biosynthesis. Proteins placed by automatic annotation (unreviewed entries).

Other members. Genes: cbiB (IL0487, Q5R043)
